A KEGG organism pathway
Organism: Trachypithecus francoisi (Francois's langur) (Eukaryotes > Animals > Mammals > Primates)
Projected from a reference pathway through KEGG orthologs, so not all of it need apply to this organism.

Genes
- AMPD1 (117074994): LOW QUALITY PROTEIN: AMP deaminase 1 [K01490; EC 3.5.4.6]
- AMPD2 (117075128): AMP deaminase 2 isoform X1 [K01490; EC 3.5.4.6]
- AMPD3 (117081002): AMP deaminase 3 isoform X1 [K01490; EC 3.5.4.6]
- ATP1A4 (117074222): LOW QUALITY PROTEIN: sodium/potassium-transporting ATPase subunit alpha-4 [K01539; EC 7.2.2.13]
- ATP1A2 (117074224): sodium/potassium-transporting ATPase subunit alpha-2 [K01539; EC 7.2.2.13]
- ATP1A3 (117075599): sodium/potassium-transporting ATPase subunit alpha-3 isoform X1 [K01539; EC 7.2.2.13]
- ATP1A1 (117075655): sodium/potassium-transporting ATPase subunit alpha-1 isoform X1 [K01539; EC 7.2.2.13]
- ATP1B2 (117067759): sodium/potassium-transporting ATPase subunit beta-2 [K01540]
- ATP1B1 (117076014): sodium/potassium-transporting ATPase subunit beta-1 [K01540]
- ATP1B4 (117078104): LOW QUALITY PROTEIN: protein ATP1B4 [K01540]
- ATP1B3 (117084094): sodium/potassium-transporting ATPase subunit beta-3 isoform X1 [K01540]
- ENO3 (117067862): beta-enolase [K01689; EC 4.2.1.11]
- 117073012: alpha-enolase-like [K01689; EC 4.2.1.11]
- ENO2 (117090605): gamma-enolase [K01689; EC 4.2.1.11]
- ENO1 (117093366): alpha-enolase [K01689; EC 4.2.1.11]
- FMN2 (117074601): formin 2 [K02184]
- DAAM1 (117069554): disheveled-associated activator of morphogenesis 1 isoform X1 [K04512]
- DAAM2 (117087171): disheveled-associated activator of morphogenesis 2 isoform X1 [K04512]
- THBS4 (117065386): thrombospondin-4 [K04659]
- THBS3 (117074614): thrombospondin-3 isoform X1 [K04659]
- COMP (117074900): cartilage oligomeric matrix protein [K04659]
- THBS2 (117096863): thrombospondin-2 [K04659]
- DCN (117089638): decorin [K04660]
- LAMA1 (117064126): laminin subunit alpha-1 isoform X1 [K05637]
- LAMA2 (117097545): laminin subunit alpha-2 isoform X1 [K05637]
- ACTG1 (117066827): actin, cytoplasmic 2 [K05692]
- ACTB (117072721): actin, cytoplasmic 1 [K05692]
- 117081956: actin, cytoplasmic 1-like [K05692]
- 117083152: actin [K05692]
- 117094375: LOW QUALITY PROTEIN: actin-like [K05692]
- VCL (117082715): vinculin isoform X1 [K05700]
- FN1 (117094564): fibronectin isoform X1 [K05717]
- ITGB1 (117082160): integrin beta-1 isoform X1 [K05719]
- MYL1 (117094579): myosin light chain 1 [K05738]
- DIAPH1 (117065701): protein diaphanous homolog 1 isoform X1 [K05740]
- DIAPH2 (117078302): diaphanous 2 [K05741]
- DIAPH3 (117063720): diaphanous 3 [K05745]
- TNNC1 (117082828): troponin C, slow skeletal and cardiac muscles isoform X1 [K05865]
- SPTAN1 (117072539): spectrin alpha, non-erythrocytic (fodrin) [K06114]
- SPTBN1 (117062299): spectrin beta, non-erythrocytic 1/4/5 [K06115]
- SPTBN5 (117070840): spectrin beta, non-erythrocytic 1/4/5 [K06115]
- SPTBN4 (117091946): spectrin beta, non-erythrocytic 1/4/5 [K06115]
- COL1A1 (117067210): collagen alpha-1(I) chain isoform X1 [K06236]
- COL1A2 (117073594): collagen alpha-2(I) chain [K06236]
- COL4A2 (117063510): collagen alpha-2(IV) chain [K06237]
- COL4A1 (117063511): collagen alpha-1(IV) chain [K06237]
- COL4A5 (117077535): LOW QUALITY PROTEIN: collagen alpha-5(IV) chain [K06237]
- COL4A6 (117078318): LOW QUALITY PROTEIN: collagen alpha-6(IV) chain [K06237]
- COL4A3 (117094430): collagen alpha-3(IV) chain isoform X1 [K06237]
- COL4A4 (117094436): collagen alpha-4(IV) chain isoform X1 [K06237]
- COL6A6 (117078804): collagen alpha-6(VI) chain [K06238]
- COL6A5 (117084197): LOW QUALITY PROTEIN: collagen alpha-5(VI) chain [K06238]
- 117084198: collagen alpha-4(VI) chain-like isoform X1 [K06238]
- COL6A3 (117094336): collagen alpha-3(VI) chain isoform X1 [K06238]
- COL6A1 (117095874): collagen alpha-1(VI) chain [K06238]
- COL6A2 (117095877): collagen alpha-2(VI) chain isoform X1 [K06238]
- AGRN (117093488): agrin [K06254]
- HSPG2 (117093163): basement membrane-specific heparan sulfate proteoglycan core protein isoform X1 [K06255]
- SDC1 (117062680): syndecan-1 [K06257]
- DAG1 (117081448): dystroglycan [K06265]
- TLN2 (117070553): talin-2 isoform X1 [K06271]
- TLN1 (117099000): talin-1 isoform X1 [K06271]
- ZYX (117072359): zyxin isoform X1 [K06273]
- ITGA2B (117066881): integrin alpha-IIb isoform X1 [K06476]
- ITGA1 (117065100): LOW QUALITY PROTEIN: integrin alpha-1 [K06480]
- ITGA2 (117065104): integrin alpha-2 isoform X1 [K06481]
- ITGA3 (117067204): integrin alpha-3 isoform X1 [K06482]
- ITGA4 (117094777): integrin alpha-4 [K06483]
- ITGA5 (117089991): integrin alpha-5 [K06484]
- ITGA6 (117094852): integrin alpha-6 isoform X1 [K06485]
- ITGAV (117094753): integrin alpha-V isoform X1 [K06487]
- ITGB3 (117067460): integrin beta-3 isoform X1 [K06493]
- ITGB4 (117066689): integrin beta-4 isoform X1 [K06525]
- ITGA7 (117089974): integrin alpha-7 isoform X1 [K06583]
- ITGA8 (117082194): integrin alpha-8 isoform X1 [K06584]
- ITGA9 (117083878): integrin alpha-9 isoform X1 [K06585]
- ITGA10 (117075463): integrin alpha-10 isoform X1 [K06586]
- ITGA11 (117070448): integrin alpha-11 isoform X1 [K06587]
- ITGB5 (117083385): integrin beta-5 [K06588]
- ITGB6 (117094959): integrin beta-6 isoform X1 [K06589]
- ITGB7 (117090048): integrin beta-7 isoform X1 [K06590]
- ITGB8 (117072545): integrin beta-8 isoform X1 [K06591]
- VCAN (117064952): versican core protein [K06793]
- FBN1 (117070692): fibrillin 1 [K06825]
- NID2 (117069647): nidogen (entactin) [K06826]
- NID1 (117074416): nidogen (entactin) [K06826]
- DSG2 (117064017): LOW QUALITY PROTEIN: desmoglein-2 [K07597]
- DSC2 (117064024): desmocollin-2 isoform X1 [K07601]
- VIM (117082765): vimentin [K07606]
- 117098050: vimentin-like [K07606]
- DES (117094482): desmin [K07610]
- LMNB1 (117065942): lamin B [K07611]
- LMNB2 (117076410): lamin B [K07611]
- BGN (117078189): biglycan [K08118]
- COL9A3 (117069054): collagen alpha-3(IX) chain [K08131]
- COL9A1 (117087428): collagen alpha-1(IX) chain isoform X1 [K08131]
- COL9A2 (117092796): collagen alpha-2(IX) chain [K08131]
- CAPN3 (117070804): calpain-3 isoform X1 [K08573; EC 3.4.22.54]
- ANK2 (117085807): ankyrin-2 [K09255]
- ANK3 (117082601): ankyrin-3 [K09259]
- 117089706: tropomyosin 3 [K09290]
- 117090245: tropomyosin 3 [K09290]
- 117093642: tropomyosin 3 [K09290]
- CSRP1 (117075913): cysteine and glycine-rich protein [K09377]
- CSRP3 (117080220): cysteine and glycine-rich protein [K09377]
- CSRP2 (117089705): cysteine and glycine-rich protein [K09377]
- JUP (117066989): junction plakoglobin [K10056]
- MYH10 (117067713): myosin-10 isoform X1 [K10352]
- MYH14 (117091620): LOW QUALITY PROTEIN: myosin-14 [K10352]
- MYH9 (117095959): myosin-9 isoform X1 [K10352]
- MYH11 (117097612): myosin-11 isoform X1 [K10352]
- ACTA1 (117074530): actin, alpha skeletal muscle [K10354]
- 117070244: F-actin-capping protein subunit alpha-2-like [K10364]
- CAPZA2 (117073623): F-actin-capping protein subunit alpha-2 isoform X1 [K10364]
- CAPZA1 (117076503): F-actin-capping protein subunit alpha-1 [K10364]
- CAPZA3 (117090429): F-actin-capping protein subunit alpha-3 [K10364]
- CAPZB (117093211): F-actin-capping protein subunit beta isoform X1 [K10365]
- DMD (117077816): LOW QUALITY PROTEIN: dystrophin [K10366]
- TMOD3 (117070652): tropomodulin [K10370]
- TMOD2 (117070653): tropomodulin [K10370]
- TMOD4 (117076288): tropomodulin [K10370]
- TMOD1 (117098950): tropomodulin [K10370]
- TNNI1 (117076825): troponin I, slow skeletal muscle [K10371]
- TNNT1 (117091724): troponin T, slow skeletal muscle [K10372]
- TPM1 (117070552): tropomyosin alpha-1 chain isoform X1 [K10373]
- TPM2 (117099008): LOW QUALITY PROTEIN: tropomyosin beta chain [K10374]
- 117063653: tropomyosin 4 [K10375]
- TPM4 (117074867): tropomyosin alpha-4 chain isoform X1 [K10375]
- DSP (117086694): desmoplakin isoform X1 [K10381]
- PLEC (117079430): plectin [K10388]
- TRIM54 (117062564): tripartite motif-containing protein 54 [K10653]
- TRIM55 (117078862): tripartite motif-containing protein 55 [K10654]
- TRIM63 (117093076): E3 ubiquitin-protein ligase TRIM63 isoform X1 [K10655; EC 2.3.2.27]
- TNNC2 (117068847): troponin C, skeletal muscle [K12042]
- TNNI2 (117080453): troponin I, fast skeletal muscle [K12043]
- TNNI3 (117091726): troponin I, cardiac muscle [K12044]
- TNNT2 (117076822): troponin T, cardiac muscle isoform X1 [K12045]
- TNNT3 (117080905): troponin T, fast skeletal muscle [K12046]
- ACTC1 (117070916): actin, alpha cardiac muscle 1 [K12314]
- ACTG2 (117062037): actin, gamma-enteric smooth muscle [K12315]
- MYBPC1 (117089542): myosin-binding protein C, slow-type [K12557]
- MYBPC2 (117091631): myosin-binding protein C, fast-type [K12558]
- SGCD (117065568): delta-sarcoglycan isoform X1 [K12563]
- SGCG (117098559): gamma-sarcoglycan isoform X1 [K12564]
- SGCA (117067212): alpha-sarcoglycan isoform X1 [K12565]
- SGCB (117085626): beta-sarcoglycan [K12566]
- 117094789: LOW QUALITY PROTEIN: titin-like [K12567; EC 2.7.11.1]
- 117094790: muscle M-line assembly protein unc-89-like [K12567; EC 2.7.11.1]
- MYBPC3 (117080143): myosin-binding protein C, cardiac-type [K12568]
- 117066490: LOW QUALITY PROTEIN: emerin-like [K12569]
- 117072507: emerin-like [K12569]
- EMD (117089215): emerin [K12569]
- LMNA (117074277): lamin isoform X1 [K12641]
- PKP2 (117090306): plakophilin-2 [K12642]
- MYL3 (117080296): myosin light chain 3 [K12749]
- MYL4 (117067473): myosin light chain 4 [K12750]
- MYL5 (117085006): myosin light chain 5 isoform X1 [K12753]
- MYL7 (117073298): myosin regulatory light chain 2, atrial isoform [K12754]
- MYL9 (117068731): myosin regulatory light polypeptide 9 isoform X1 [K12755]
- MYL11 (117087642): myosin regulatory light chain 2, skeletal muscle isoform [K12758]
- ELN (117072553): elastin [K14211]
- FHL1 (117078239): four and a half LIM domains protein 1 [K14365]
- FHL2 (117062260): four and a half LIM domains protein 2 [K14380]
- SDC2 (117078849): syndecan-2 [K16336]
- SDC3 (117092984): syndecan 3 [K16337]
- SDC4 (117068829): syndecan 4 [K16338]
- THBS1 (117070884): thrombospondin-1 [K16857]
- FBLN2 (117083289): fibulin-2 isoform X1 [K17307]
- FBLN1 (117096329): fibulin-1 isoform X1 [K17307]
- OBSCN (117075290): obscurin isoform X1 [K17531; EC 2.7.11.1]
- 117069960: myosin heavy chain 6/7 [K17751]
- 117069961: myosin heavy chain 6/7 [K17751]
- NEB (117095006): nebulin isoform X1 [K18267]
- SYNE1 (117097263): nesprin-1 [K19326]
- SYNE2 (117069486): nesprin-2 [K19346]
- SUN2 (117070502): SUN domain-containing protein 1/2 [K19347]
- SUN1 (117073496): SUN domain-containing protein 1/2 [K19347]
- LBR (117076126): delta(14)-sterol reductase LBR isoform X1 [K19532; EC 1.3.1.70]
- COL3A1 (117094747): collagen alpha-1(III) chain [K19720]
- COL5A3 (117074769): collagen alpha-3(V) chain [K19721]
- COL11A1 (117075011): collagen alpha-1(XI) chain isoform X1 [K19721]
- COL11A2 (117087030): collagen alpha-2(XI) chain [K19721]
- COL24A1 (117092190): collagen alpha-1(XXIV) chain [K19721]
- COL5A2 (117094746): collagen alpha-2(V) chain [K19721]
- COL27A1 (117098788): collagen alpha-1(XXVII) chain isoform X1 [K19721]
- COL5A1 (117099189): LOW QUALITY PROTEIN: collagen alpha-1(V) chain [K19721]
- PDLIM7 (117065327): PDZ and LIM domain protein 5/6/7 [K19867]
- LDB3 (117082364): PDZ and LIM domain protein 5/6/7 [K19867]
- PDLIM5 (117085688): PDZ and LIM domain protein 5/6/7 [K19867]
- MYOT (117065820): myotilin [K19875]
- TCAP (117067092): telethonin [K19879]
- ACTN2 (117074453): alpha-actinin-2 [K21073]
- ACTN3 (117080559): alpha-actinin-3 [K21073]
- ANKRD1 (117086548): ankyrin repeat domain-containing protein 1 [K21433]
- ANKRD2 (117069051): ankyrin repeat domain-containing protein 2 [K21434]
- ANKRD23 (117099605): ankyrin repeat domain-containing protein 23 [K21438]
- SYNE3 (117071459): nesprin-3 [K21761]
- MYPN (117082170): myopalladin [K22028]
- LMOD2 (117072856): leiomodin [K22030]
- LMOD1 (117074318): leiomodin [K22030]
- LMOD3 (117083118): leiomodin [K22030]
- SSPN (117090370): sarcospan isoform X1 [K22194]
- FBN2 (117065922): fibrillin 2/3 [K23342]
- FBN3 (117075319): fibrillin 2/3 [K23342]
- PDLIM4 (117065899): PDZ and LIM domain protein 1/2/3/4 [K23353]
- PDLIM1 (117069737): PDZ and LIM domain protein 1/2/3/4 [K23353]
- 117071024: PDZ and LIM domain protein 1/2/3/4 [K23353]
- PDLIM3 (117086217): PDZ and LIM domain protein 1/2/3/4 [K23353]
- PDLIM2 (117093274): PDZ and LIM domain protein 1/2/3/4 [K23353]
- SPTBN2 (117080166): spectrin beta chain, non-erythrocytic 2 isoform X1 [K23932]
- FMNL1 (117066853): formic-like protein [K23957]
- FMNL3 (117090159): formic-like protein [K23957]
- FMNL2 (117094997): formic-like protein [K23957]
- INF2 (117071290): inverted formin-2 [K23958]
- SNTA1 (117068652): alpha-1-syntrophin [K24063]
- 117072852: LOW QUALITY PROTEIN: beta-2-syntrophin-like [K24064]
- SNTB1 (117079123): beta-1-syntrophin isoform X1 [K24064]
- SNTB2 (117087968): beta-2-syntrophin [K24064]
- SYNPO2 (117085832): synaptopodin-2 [K24066]
- MYH3 (117067690): LOW QUALITY PROTEIN: myosin-3 [K24220]
- FHL3 (117092841): four and a half LIM domains protein 3 [K24414]
- NRAP (117066730): nebulin-related-anchoring protein [K24421]
- MYBPHL (117075733): myosin-binding protein H [K24494]
- MYBPH (117076239): myosin-binding protein H [K24494]
- MYOM2 (117063762): myomesin [K24495]
- MYOM1 (117064103): myomesin [K24495]
- MYOM3 (117093120): myomesin [K24495]
- NEBL (117082646): nebulette [K25865]
- DTNA (117063994): dystrobrevin alpha isoform X1 [K26998]
- SGCE (117073710): epsilon-sarcoglycan isoform X1 [K27061]
- SGCZ (117092403): zeta-sarcoglycan isoform X1 [K27062]
- XIRP1 (117083906): xin actin-binding repeat-containing protein [K27381]
- XIRP2 (117094909): xin actin-binding repeat-containing protein [K27381]
- CKM (117091394): creatine kinase M-type isoform X1 [K27382; EC 2.7.3.2]
- FLNC (117073460): filamin-C [K27393]
- TMEM43 (117083297): transmembrane protein 43 [K27488]

Name of this pathway: Cytoskeleton in muscle cells - Trachypithecus francoisi (Francois's langur)
KEGG pathway tfn04820
Class: Cellular Processes > Cell motility
